superpathway of anthocyanin biosynthesis (from cyanidin and cyanidin 3-O-glucoside)

Organism: Zea mays Ki3
Source: MaizeGDB_E2P2_Ki3 E2P2 pathway table (computationally predicted pathway/genome database)
The source copy stores no step order; order and directions below are inferred from shared metabolites.

Identifier: PWY-5313
Pathway class: Anthocyanin Biosynthesis
Linked pathways: cyanidin -> anthocyanin biosynthesis
Evidence in the reference record: author statement

Summary (from the reference record of this pathway):
General background: The superpathway of anthocyanin biosynthesis that originates from cyanidin and cyanidin 3-O-glucoside comprises the formation of compounds such as rose anthocyanin, anthocyanidin sophoroside and shisonin. Those anthocyanins are flower pigments that contribute to a wide variation of colors in many species representing various structures that range from simple anthocyanin diglucosides to more complex polyacylated anthocyanins. Rose anthocyanins are based on the simple structure of cyanidin 3,5-diglucoside. This anthocyanin is obviously potent enough to provide the wide spectrum of colors found in roses. Like the anthocyanidin 3-glucoside in other plants (compare anthocyanin biosynthesis, anthocyanin biosynthesis (delphinidin 3-O-glucoside)) the anthocyanidin 3,5-diglucoside constitutes the first stable anthocyanin in roses and contributes to its solubility in the vacuole [PMID 11960739]. Insofar the pathway described here is unique to the rose family. Antocyanidins often occur as sophoroside, i.e. a diglucoside that consists of glucose attached to the 2''-O-position of the 3-O-glucose moiety of anthocyanidins. The anthocyanidin that confers the bright blue color to Ipomoea nil (a member of the Convolvulacea) is a sophoroside that forms a complex with several caffeoyl residues, known as Wedding Bells Anthocyanin (HBA). Reddish-brown flowers of dusky mutants of Ipomoea nil contain Heavenly Blue Antocyanin (WBA) representing the most favorite flower hue for Japanese floriculturists [PMID 15842621]. Shisonin, a mono-malonylated anthocyanin, has been found in high amounts in Labiatae. Together with the bi-malonylated anthocyanin salvianin (salvianin biosynthesis) shisonin constitutes a major flower pigment in that genus [PMID 11809447]. Both anthocyanins occur predominantly in different species, i.e. shisonin in Perilla [PMID 12590125] and salvianin in Salvia and share key enzymatic steps of their respective biosyntheses comprising glucosylation and aromatic and aliphatic acylation. About the pathways: Rose anthocyanin The formation of cyanidin 3,5-diglucoside in roses is catalyzed by a distinctive enzyme that is able to glucosylate both the flavonoid A-ring 5-O-position and the 3-O-position of the flavonoid C-ring. In contrast to the two single glucosyltransferases involved in the generation of anthocyanin 3,5-diglucoside in other plants this unique enzyme possesses both catalytic activities and also changes the order of glucosylation [PMID 15944692]. The first intermediate in this pathway is the unstable anthocyanidin-5-O-glucoside which is subsequently further glucosylated to form the stable cyanidin 3,5-diglucoside. Anthocyanin sophoroside The crucial step in the formation of anthocyanidin sophoroside as precursors for HBA and WBA in Ipomoea is catalyzed by the anthocyanidin 3-O-glucoside 2-O''-glucosyltransferase (3GGT). The enzyme adds glucose to anthocyanidin 3-glucosides at the 2''-O-position of the glucose moiety forming the corresponding sophorosides. Although the enzyme accepts all three major anthocyanidin 3-O-glucoside, anthocyanidin 3,5-diglucoside are not suitable substrates for the 3GGT [PMID 15842621]. Shisonin The formation of shisonin, the precursor for the aliphatic acylation with malonyl-CoA to form malonylshisonin is carried out by 3-aromatic acylation of cyanindin 3-O-glucoside with p-coumaric acid [PMID 10845463] followed by the 5-O-glucosylation of the anthocyanin. The exact biosynthetic route towards shisonin is still a matter of debate and the actual succession of 5-O-glucosylation and 3-O-acylation remains to be demonstrated. The anthocyanin-5-O-glucoside-6'''-O-malonyltransferase [PMID 12578391] that produces malonylshisonin expresses a high affinity towards both pelargonidin (salvianin biosynthesis) and cyanidin (shisonin biosynthesis) derived anthocyanidin intermediates forming the corresponding aromatic and aliphatic acylated compounds.

Steps:
1. cyanidin + UDP-α-D-glucose => cyanidin-3-O-β-D-glucoside + UDP + H+ (EC 2.4.1.115; RXN1F-775)
   enzyme: anthocyanidin 3-O-glucosyltransferase, encoded by Zm00029ab111130, Zm00029ab203610, Zm00029ab250500, Zm00029ab337650, Zm00029ab390210
2. cyanidin-3-O-β-D-glucoside + UDP-α-D-glucose => cyanidin 3,5-di-O-β-D-glucoside + UDP (EC 2.4.1.298; RXN-8169)
   enzyme: anthocyanidin 3-O-glucoside 5-O-glucosyltransferase, encoded by Zm00029ab060880, Zm00029ab203530, Zm00029ab402500, Zm00029ab402510
3. (E)-4-coumaroyl-CoA + cyanidin-3-O-β-D-glucoside => cyanidin 3-(p-coumaroyl)-glucoside + coenzyme A (EC 2.3.1.215; RXN-8204)
   enzyme: anthocyanidin 3-O-glucoside 6''-O-acyltransferase, encoded by Zm00029ab284120
   follows step 1

Genes (10): Zm00029ab111130, Zm00029ab203610, Zm00029ab250500, Zm00029ab337650, Zm00029ab390210, Zm00029ab060880, Zm00029ab203530, Zm00029ab402500, Zm00029ab402510, Zm00029ab284120
